Organism: Semnornis frantzii. Proteins placed by automatic annotation (unreviewed entries).

Sub-pathway: phosphatidylglycerol from CDP-diacylglycerol
Step 1 of 2: CDP-diacylglycerol--glycerol-3-phosphate 1-phosphatidyltransferase (EC 2.7.8.5). Genes: Pgs1 (SEMFRA_R06615, A0A7L2IX80)
  a CDP-1,2-diacyl-sn-glycerol + sn-glycerol 3-phosphate = a 1,2-diacyl-sn-glycero-3-phospho-(1'-sn-glycero-3'-phosphate) + CMP + H(+) [RHEA:12593]

Pathway: phosphatidylglycerol biosynthesis (phospholipid metabolism) in Semnornis frantzii.
